Viral life cycle - HIV-1 - Leuconostoc pseudomesenteroides
KEGG pathway lpse03250
Organism: Leuconostoc pseudomesenteroides (Prokaryotes > Bacteria > Bacilli > Leuconostoc)
Projected from a reference pathway through KEGG orthologs, so not all of it need apply to this organism.
Class: Genetic Information Processing > Information processing in viruses

[Genes]
  FGL85_05685: peptidylprolyl isomerase [K03767; EC 5.2.1.8]
